Organism: Homo sapiens
Evidence: text mining, prediction, high-throughput screens or automatic expansion of pathway diagrams; not curated as such by hand

Text-mined or predicted regulation:
Transcription factors without a cited paper, each regulates transcription of [this gene product]: E2F1 [RegNetwork, TRED, DoRothEA confidence D]; EGR1, TAL1 [PAZAR, DoRothEA confidence D]; PRDM14 [HOCOMOCO, PAZAR, DoRothEA confidence C]; TCF12 [ENCODE-proximal]

Target: CUZD1
Identifier: Q86UP6
Protein name: CUB and zona pellucida-like domain-containing protein 1